A KEGG organism pathway
Organism: Prescottella soli (Prokaryotes > Bacteria > Actinomycetota > Prescottella)
Projected from a reference pathway through KEGG orthologs, so not all of it need apply to this organism.
Only part of this genome's gene assignments is listed here.

Reactions
2-Chloromaleylacetate => 2-Maleylacetate. 2-Chloromaleylacetate + NADH <=> 2-Maleylacetate + NAD+ + Cl- (R05355, EC 1.3.1.32). Catalysed by maleylacetate reductase: ABI214_07980.
2,5-Dichloro-carboxymethylenebut-2-en-4-olide => 2,5-Dichloro-4-oxohex-2-enedioate. 2,5-Dichloro-carboxymethylenebut-2-en-4-olide + H2O <=> 2,5-Dichloro-4-oxohex-2-enedioate (R06835, EC 3.1.1.45). Catalysed by carboxymethylenebutenolidase: ABI214_09715.
2,5-Dichloro-4-oxohex-2-enedioate => 2-Chloro-3-oxoadipate. 2,5-Dichloro-4-oxohex-2-enedioate + 2 NADH + 2 H+ <=> 2-Chloro-3-oxoadipate + Hydrochloric acid + 2 NAD+ (R06848, EC 1.3.1.32). Catalysed by maleylacetate reductase: ABI214_07980.
cis-2-Chloro-4-carboxymethylenebut-2-en-1,4-olide => 2-Chloromaleylacetate. cis-2-Chloro-4-carboxymethylenebut-2-en-1,4-olide + H2O <=> 2-Chloromaleylacetate (R05511, EC 3.1.1.45). Catalysed by carboxymethylenebutenolidase: ABI214_09715.
trans-4-Carboxymethylenebut-2-en-4-olide => 2-Maleylacetate. trans-4-Carboxymethylenebut-2-en-4-olide + H2O <=> 2-Maleylacetate (R06838, EC 3.1.1.45). Catalysed by carboxymethylenebutenolidase: ABI214_09715.
cis-4-Carboxymethylenebut-2-en-4-olide => 2-Maleylacetate. cis-4-Carboxymethylenebut-2-en-4-olide + H2O <=> 2-Maleylacetate (R03893, EC 3.1.1.45). Catalysed by carboxymethylenebutenolidase: ABI214_09715.
Protoanemonin => cis-Acetylacrylate. Protoanemonin + H2O <=> cis-Acetylacrylate (R05510, EC 3.1.1.45). Catalysed by carboxymethylenebutenolidase: ABI214_09715.
2,3,5-Trichlorodienelactone => 2,3,5-Trichloromaleylacetate. 2,3,5-Trichlorodienelactone + H2O <=> 2,3,5-Trichloromaleylacetate (R09136, EC 3.1.1.45). Catalysed by carboxymethylenebutenolidase: ABI214_09715.
2,3,5-Trichloromaleylacetate => 2,4-Dichloro-3-oxoadipate. 2,3,5-Trichloromaleylacetate + 2 NADH + 2 H+ <=> 2,4-Dichloro-3-oxoadipate + 2 NAD+ + Hydrochloric acid (R09137, EC 1.3.1.32). Catalysed by maleylacetate reductase: ABI214_07980.
2,3,5-Trichloromaleylacetate => 2,4-Dichloro-3-oxoadipate. 2,3,5-Trichloromaleylacetate + 2 NADPH + 2 H+ <=> 2,4-Dichloro-3-oxoadipate + 2 NADP+ + Hydrochloric acid (R09138, EC 1.3.1.32). Catalysed by maleylacetate reductase: ABI214_07980.

The pathway described above: Chlorocyclohexane and chlorobenzene degradation - Prescottella soli
KEGG pathway psow00361
Class: Metabolism > Xenobiotics biodegradation and metabolism
